A KEGG organism pathway
Organism: Solidesulfovibrio magneticus (Prokaryotes > Bacteria > Thermodesulfobacteriota > Solidesulfovibrio)
Genes are placed on KEGG's reference pathway by orthology. The organism may not use every step.

## Reactions
  L-Tyrosine => L-Tyrosyl-tRNA(Tyr). ATP + L-Tyrosine + tRNA(Tyr) <=> AMP + Diphosphate + L-Tyrosyl-tRNA(Tyr) (R02918, EC 6.1.1.1). Catalysed by tyrosyl-tRNA synthetase: tyrS (DMR_04920).
  L-Alanine => L-Alanyl-tRNA. ATP + L-Alanine + tRNA(Ala) <=> AMP + Diphosphate + L-Alanyl-tRNA (R03038, EC 6.1.1.7). Catalysed by alanyl-tRNA synthetase: alaS (DMR_43290).
  L-Arginine => L-Arginyl-tRNA(Arg). ATP + L-Arginine + tRNA(Arg) <=> AMP + Diphosphate + L-Arginyl-tRNA(Arg) (R03646, EC 6.1.1.19). Catalysed by arginyl-tRNA synthetase: argS (DMR_23300).
  L-Asparagine => L-Asparaginyl-tRNA(Asn). ATP + L-Asparagine + tRNA(Asn) <=> AMP + Diphosphate + L-Asparaginyl-tRNA(Asn) (R03648, EC 6.1.1.22). Catalysed by asparaginyl-tRNA synthetase: asnS (DMR_20170).
  L-Asparaginyl-tRNA(Asn) => L-Aspartyl-tRNA(Asn). L-Asparaginyl-tRNA(Asn) + L-Glutamate + Orthophosphate + ADP <=> L-Aspartyl-tRNA(Asn) + L-Glutamine + ATP + H2O (R04212, EC 6.3.5.6). Catalysed by aspartyl-tRNA(Asn)/glutamyl-tRNA(Gln) amidotransferase subunit A: gatA (DMR_17330); aspartyl-tRNA(Asn)/glutamyl-tRNA(Gln) amidotransferase subunit B: gatB (DMR_31400); aspartyl-tRNA(Asn)/glutamyl-tRNA(Gln) amidotransferase subunit C: gatC (DMR_17350).
  L-Cysteine => L-Cysteinyl-tRNA(Cys). ATP + L-Cysteine + tRNA(Cys) <=> AMP + Diphosphate + L-Cysteinyl-tRNA(Cys) (R03650, EC 6.1.1.16). Catalysed by cysteinyl-tRNA synthetase: cysS (DMR_23160).
  L-Glutamine => Glutaminyl-tRNA. ATP + L-Glutamine + tRNA(Gln) <=> AMP + Diphosphate + Glutaminyl-tRNA (R03652, EC 6.1.1.18). Catalysed by glutaminyl-tRNA synthetase: glnS (DMR_44510).
  Glutaminyl-tRNA => L-Glutamyl-tRNA(Gln). Glutaminyl-tRNA + L-Glutamate + Orthophosphate + ADP <=> L-Glutamyl-tRNA(Gln) + L-Glutamine + ATP + H2O (R03905, EC 6.3.5.7). Catalysed by aspartyl-tRNA(Asn)/glutamyl-tRNA(Gln) amidotransferase subunit A: gatA; aspartyl-tRNA(Asn)/glutamyl-tRNA(Gln) amidotransferase subunit B: gatB; aspartyl-tRNA(Asn)/glutamyl-tRNA(Gln) amidotransferase subunit C: gatC.
  Glycine => Glycyl-tRNA(Gly). ATP + Glycine + tRNA(Gly) <=> AMP + Diphosphate + Glycyl-tRNA(Gly) (R03654, EC 6.1.1.14). Catalysed by glycyl-tRNA synthetase alpha chain: glyQ (DMR_20840); glycyl-tRNA synthetase beta chain: glyS (DMR_20850).
  L-Histidine => L-Histidyl-tRNA(His). ATP + L-Histidine + tRNA(His) <=> AMP + Diphosphate + L-Histidyl-tRNA(His) (R03655, EC 6.1.1.21). Catalysed by histidyl-tRNA synthetase: hisS (DMR_00270).
  L-Isoleucine => L-Isoleucyl-tRNA(Ile). ATP + L-Isoleucine + tRNA(Ile) <=> AMP + Diphosphate + L-Isoleucyl-tRNA(Ile) (R03656, EC 6.1.1.5). Catalysed by isoleucyl-tRNA synthetase: ileS (DMR_22170).
  L-Leucine => L-Leucyl-tRNA. ATP + L-Leucine + tRNA(Leu) <=> AMP + Diphosphate + L-Leucyl-tRNA (R03657, EC 6.1.1.4). Catalysed by leucyl-tRNA synthetase: leuS (DMR_04560).
  L-Lysine => L-Lysyl-tRNA. ATP + L-Lysine + tRNA(Lys) <=> AMP + Diphosphate + L-Lysyl-tRNA (R03658, EC 6.1.1.6). Catalysed by lysyl-tRNA synthetase, class II: lysS (DMR_38510).
  L-Methionine => L-Methionyl-tRNA. ATP + L-Methionine + tRNA(Met) <=> AMP + Diphosphate + L-Methionyl-tRNA (R03659, EC 6.1.1.10). Catalysed by methionyl-tRNA synthetase: metG (DMR_08040).
  L-Methionyl-tRNA + 10-Formyltetrahydrofolate <=> Tetrahydrofolate + N-Formylmethionyl-tRNA (R03940, EC 2.1.2.9). Catalysed by methionyl-tRNA formyltransferase: fmt (DMR_00300), DMR_40410.
  L-Phenylalanine => L-Phenylalanyl-tRNA(Phe). ATP + L-Phenylalanine + tRNA(Phe) <=> AMP + Diphosphate + L-Phenylalanyl-tRNA(Phe) (R03660, EC 6.1.1.20). Catalysed by phenylalanyl-tRNA synthetase alpha chain: pheS (DMR_10630); phenylalanyl-tRNA synthetase beta chain: pheT (DMR_10640).
  L-Proline => L-Prolyl-tRNA(Pro). ATP + L-Proline + tRNA(Pro) <=> AMP + Diphosphate + L-Prolyl-tRNA(Pro) (R03661, EC 6.1.1.15). Catalysed by prolyl-tRNA synthetase: proS (DMR_24360).
  L-Serine => L-Seryl-tRNA(Ser). ATP + L-Serine + tRNA(Ser) <=> AMP + Diphosphate + L-Seryl-tRNA(Ser) (R03662, EC 6.1.1.11). Catalysed by seryl-tRNA synthetase: serS (DMR_03770).
  L-Threonine => L-Threonyl-tRNA(Thr). ATP + L-Threonine + tRNA(Thr) <=> AMP + Diphosphate + L-Threonyl-tRNA(Thr) (R03663, EC 6.1.1.3). Catalysed by threonyl-tRNA synthetase: thrS (DMR_10590).
  L-Tryptophan => L-Tryptophanyl-tRNA(Trp). ATP + L-Tryptophan + tRNA(Trp) <=> AMP + Diphosphate + L-Tryptophanyl-tRNA(Trp) (R03664, EC 6.1.1.2). Catalysed by tryptophanyl-tRNA synthetase: trpS (DMR_30580).
  L-Valine => L-Valyl-tRNA(Val). ATP + L-Valine + tRNA(Val) <=> AMP + Diphosphate + L-Valyl-tRNA(Val) (R03665, EC 6.1.1.9). Catalysed by valyl-tRNA synthetase: valS (DMR_02050).
  L-Aspartate => L-Aspartyl-tRNA(Asp). tRNA(Asp) + L-Aspartate + ATP <=> L-Aspartyl-tRNA(Asp) + Diphosphate + AMP (R05577, EC 6.1.1.12). Catalysed by aspartyl-tRNA synthetase: aspS (DMR_00280).
  L-Glutamate => L-Glutamyl-tRNA(Glu). tRNA(Glu) + L-Glutamate + ATP <=> L-Glutamyl-tRNA(Glu) + Diphosphate + AMP (R05578, EC 6.1.1.17). Catalysed by glutamyl-tRNA synthetase: gltX (DMR_39860).
  L-Serine => L-Seryl-tRNA(Sec). ATP + L-Serine + tRNA(Sec) <=> AMP + Diphosphate + L-Seryl-tRNA(Sec) (R08218, EC 6.1.1.11). Catalysed by seryl-tRNA synthetase: serS.
  L-Seryl-tRNA(Sec) => L-Selenocysteinyl-tRNA(Sec). L-Seryl-tRNA(Sec) + Selenophosphoric acid <=> L-Selenocysteinyl-tRNA(Sec) + Orthophosphate (R08219, EC 2.9.1.1). Catalysed by L-seryl-tRNA(Ser) seleniumtransferase: selA (DMR_30540).

## Other genes on the map
  DMR_t00440: tRNA-Lys [K14229]
  DMR_t00240: tRNA-Met [K14230]

The pathway described above: Aminoacyl-tRNA biosynthesis - Solidesulfovibrio magneticus
KEGG pathway dma00970
Class: Genetic Information Processing > Translation
